phaeogem Aureococcus anophagefferens: icosapentaenoate biosynthesis III (8-desaturase, mammals)
Organism: Aureococcus anophagefferens
4 reactions and 20 genes.

1. RXN-13441
   malonyl-CoA + α-linolenoyl-CoA + H+ -> (11Z,14Z,17Z)-3-oxoicosatrienoyl-CoA + CoA + CO2  (cytosol)
   Genes: (EGB08274) or (EGB04651 and EGB05476 and EGB05175) or (EGB08492 and EGB05063) or (EGB07889) or (EGB06343) or (EGB04651)

2. RXN-12994
   (11Z,14Z,17Z)-3-oxoicosatrienoyl-CoA + NAD(P)H + H+ -> (3R,11Z,14Z,17Z)-3-hydroxyicosatrienoyl-CoA + NAD(P)+  (cytosol)
   Genes: (EGB04436) or (EGB03206) or (EGB12472) or (EGB09646) or (EGB06348)

3. RXN-13001
   (3R,11Z,14Z,17Z)-3-hydroxyicosatrienoyl-CoA -> (2E,11Z,14Z,17Z)-icosatetraenoyl-CoA + H2O  (cytosol)
   Genes: (EGB10245 and EGB07204) or (EGB06092)

4. RXN-12997
   (2E,11Z,14Z,17Z)-icosatetraenoyl-CoA + NADH + H+ -> (11Z,14Z,17Z)-icosatrienoyl-CoA + NAD+  (cytosol)
   Genes: (EGB03883 and EGB08615) or (EGB05153) or (EGB03161)